MapMan bin: Nucleotide metabolism > pyrimidines > salvage pathway > uridine/cytidine kinase (UCK)
Species: Helianthus annuus
Database: MapMan bin assignment (PLAZA 5.0)
Identifier: 6.2.2.1
Parent bin: Nucleotide metabolism > pyrimidines > salvage pathway

Genes assigned to this bin (8):
- HanXRQChr14g0450681
- HanXRQChr05g0160261
- HanXRQChr06g0164251
- HanXRQChr03g0080441
- HanXRQChr13g0408301
- HanXRQChr08g0207821
- HanXRQChr07g0198281
- HanXRQChr17g0548671
